Organism: Algoriphagus yeomjeoni. Proteins placed by automatic annotation (unreviewed entries).

Sub-pathway: L-cysteine from L-serine
Step 2 of 2: cysteine synthase (EC 2.5.1.47). Genes: LV83_02119 (A0A327PG47)
  O-acetyl-L-serine + hydrogen sulfide = L-cysteine + acetate [RHEA:14829]

Not placed at a step:
Other members. Genes: LV83_02118 (A0A327PF77)

Pathway: L-cysteine biosynthesis (amino-acid biosynthesis) in Algoriphagus yeomjeoni.
